FAD biosynthesis in Intrasporangium calvum DSM 43043

Class: Cofactor biosynthesis. Proteins placed by automatic annotation (unreviewed entries).

Sub-pathway: FAD from FMN
Step 1 of 1: FAD synthase (EC 2.7.7.2); riboflavin kinase (EC 2.7.1.26). Genes: Intca_2222 (E6SE83)
  FMN + ATP + H(+) = FAD + diphosphate [RHEA:17237]
  riboflavin + ATP = FMN + ADP + H(+) [RHEA:14357]
